KEGG_PRE-MRNA-SPLICING_FACTOR_SYF1
Populus trichocarpa, PlantGSEA

pre-mRNA-splicing factor SYF1

Genes (1):
- Potri.004G035600
